# WLS
Organism: Homo sapiens
Evidence: text mining, prediction, high-throughput screens or automatic expansion of pathway diagrams; not curated as such by hand
Identifier: Q5T9L3
Protein name: Protein wntless homolog

Text-mined or predicted regulation:
1. Transcription factors without a cited paper, each regulates transcription of WLS: CTCF, EGR1, FOXA1, FOXP1, GATA2, GATA3, MITF, PRDM14, SOX2, STAT1 [PAZAR, DoRothEA confidence D]; EOMES, TCF7L2 [ReMap, DoRothEA confidence D]